Organism: Oceanococcus atlanticus. Proteins placed by automatic annotation (unreviewed entries).

Other members. Genes: ATO7_04715 (A0A1Y1SHK7)

Pathway: UDP-alpha-D-xylose biosynthesis (nucleotide-sugar biosynthesis) in Oceanococcus atlanticus.
